One subsystem of AGORA2 Thermus scotoductus SA 01, a genome-scale metabolic model of Thermus scotoductus SA 01, version 2.01: 118 reactions and 15 genes.

- 2-methylpropionyl-ACP,isobutyryl-ACP + H+ + Malonyl-[acyl-carrier protein] → 4-methyl-3-oxo-pentanoyl-ACP + acyl carrier protein + CO2 in the cytosol. 2-methylpropionyl-ACPmalonyl-[acyl-carrier-protein] C-acyltransferase (decarboxylating) (EC 2.3.1.41), encoded by TSC_RS02870 and TSC_RS02890.
- 4-methyl-3-oxo-pentanoyl-ACP + H+ + NADPH ⇌ 4-methyl-3-hydroxy-pentanoyl-ACP + NADP+ in the cytosol. 4-methyl-3-oxo-pentanoyl-ACPNADP+ oxidoreductase (EC 1.1.1.100), encoded by TSC_RS07230 or TSC_RS02880.
- 3-methylbutanoyl-ACP,isovaleryl-ACP + H+ + Malonyl-[acyl-carrier protein] → 5-methyl-3-oxo-hexanoyl-ACP + acyl carrier protein + CO2 in the cytosol. 3-methylbutanoyl-ACPmalonyl-[acyl-carrier-protein] C-acyltransferase (decarboxylating) (EC 2.3.1.41), encoded by TSC_RS02870 and TSC_RS02890.
- 5-methyl-3-oxo-hexanoyl-ACP + H+ + NADPH ⇌ 5-methyl-3-hydroxy-hexanoyl-ACP + NADP+ in the cytosol. 5-methyl-3-oxo-hexanoyl-ACPNADP+ oxidoreductase (EC 1.1.1.100), encoded by TSC_RS07230 or TSC_RS02880.
- 5-methyl-3-hydroxy-hexanoyl-ACP → 5-methyl-trans-hex-2-enoyl-ACP + H2O in the cytosol. 5-methyl-3-hydroxy-hexanoyl-ACP hydro-lyase (EC 4.2.1.59), no gene assigned.
- 5-methyl-trans-hex-2-enoyl-ACP + H+ + NADH → 5-methyl-hexanoyl-ACP + NAD+ in the cytosol. 5-methyl-trans-hex-2-enoyl-ACPNAD+ oxidoreductase (A-specific) (EC 1.3.1.9), encoded by TSC_RS12030.
- 5-methyl-hexanoyl-ACP + H+ + Malonyl-[acyl-carrier protein] → 7-methyl-3-oxo-octanoyl-ACP + acyl carrier protein + CO2 in the cytosol. 5-methyl-hexanoyl-ACPmalonyl-[acyl-carrier-protein] C-acyltransferase (decarboxylating) (EC 2.3.1.41), encoded by TSC_RS02870 and TSC_RS02890.
- 7-methyl-3-oxo-octanoyl-ACP + H+ + NADPH ⇌ 7-methyl-3-hydroxy-octanoyl-ACP + NADP+ in the cytosol. 7-methyl-3-oxo-octanoyl-ACPNADP+ oxidoreductase (EC 1.1.1.100), encoded by TSC_RS07230 or TSC_RS02880.
- 7-methyl-3-hydroxy-octanoyl-ACP → 7-methyl-trans-oct-2-enoyl-ACP + H2O in the cytosol. 7-methyl-3-hydroxy-octanoyl-ACP hydro-lyase (EC 4.2.1.59), no gene assigned.
- 7-methyl-trans-oct-2-enoyl-ACP + H+ + NADH → 7-methyl-octanoyl-ACP + NAD+ in the cytosol. 7-methyl-trans-oct-2-enoyl-ACPNAD+ oxidoreductase (A-specific) (EC 1.3.1.9), encoded by TSC_RS12030.
- 7-methyl-octanoyl-ACP + H+ + Malonyl-[acyl-carrier protein] → 9-methyl-3-oxo-decanoyl-ACP + acyl carrier protein + CO2 in the cytosol. 7-methyl-octanoyl-ACPmalonyl-[acyl-carrier-protein] C-acyltransferase (decarboxylating) (EC 2.3.1.41), encoded by TSC_RS02890 and TSC_RS02870.
- 9-methyl-3-oxo-decanoyl-ACP + H+ + NADPH ⇌ 9-methyl-3-hydroxy-decanoyl-ACP + NADP+ in the cytosol. 9-methyl-3-oxo-decanoyl-ACPNADP+ oxidoreductase (EC 1.1.1.100), encoded by TSC_RS02880 or TSC_RS07230.
- 9-methyl-3-hydroxy-decanoyl-ACP → 9-methyl-trans-dec-2-enoyl-ACP + H2O in the cytosol. 9-methyl-3-hydroxy-decanoyl-ACP hydro-lyase (EC 4.2.1.59), no gene assigned.
- 9-methyl-trans-dec-2-enoyl-ACP + H+ + NADH → 9-methyl-decanoyl-ACP + NAD+ in the cytosol. 9-methyl-trans-dec-2-enoyl-ACPNAD+ oxidoreductase (A-specific) (EC 1.3.1.9), encoded by TSC_RS12030.
- 9-methyl-decanoyl-ACP + H+ + Malonyl-[acyl-carrier protein] → 11-methyl-3-oxo-dodecanoyl-ACP + acyl carrier protein + CO2 in the cytosol. 9-methyl-decanoyl-ACPmalonyl-[acyl-carrier-protein] C-acyltransferase (decarboxylating) (EC 2.3.1.41), encoded by TSC_RS02890 and TSC_RS02870.
- 11-methyl-3-oxo-dodecanoyl-ACP + H+ + NADPH ⇌ 11-methyl-3-hydroxy-dodecanoyl-ACP + NADP+ in the cytosol. 11-methyl-3-oxo-dodecanoyl-ACPNADP+ oxidoreductase (EC 1.1.1.100), encoded by TSC_RS02880 or TSC_RS07230.
- 11-methyl-3-hydroxy-dodecanoyl-ACP → 11-methyl-trans-dodec-2-enoyl-ACP + H2O in the cytosol. 11-methyl-3-hydroxy-dodecanoyl-ACP hydro-lyase (EC 4.2.1.59), no gene assigned.
- 11-methyl-trans-dodec-2-enoyl-ACP + H+ + NADH → 11-methyl-dodecanoyl-ACP + NAD+ in the cytosol. 11-methyl-trans-dodec-2-enoyl-ACPNAD+ oxidoreductase (A-specific) (EC 1.3.1.9), encoded by TSC_RS12030.
- 11-methyl-dodecanoyl-ACP + H+ + Malonyl-[acyl-carrier protein] → 13-methyl-3-oxo-tetra-decanoyl-ACP + acyl carrier protein + CO2 in the cytosol. 11-methyl-dodecanoyl-ACPmalonyl-[acyl-carrier-protein] C-acyltransferase (decarboxylating) (EC 2.3.1.41), encoded by TSC_RS02890 and TSC_RS02870.
- 13-methyl-3-oxo-tetra-decanoyl-ACP + H+ + NADPH ⇌ 13-methyl-3-hydroxy-tetra-decanoyl-ACP + NADP+ in the cytosol. 13-methyl-3-oxo-tetra-decanoyl-ACPNADP+ oxidoreductase (EC 1.1.1.100), encoded by TSC_RS02880 or TSC_RS07230.
- 13-methyl-3-hydroxy-tetra-decanoyl-ACP → 13-methyl-trans-tetra-dec-2-enoyl-ACP + H2O in the cytosol. 13-methyl-3-hydroxy-tetra-decanoyl-ACP hydro-lyase (EC 4.2.1.59), no gene assigned.
- 13-methyl-trans-tetra-dec-2-enoyl-ACP + H+ + NADH → 13-methyl-tetra-decanoyl-ACP + NAD+ in the cytosol. 13-methyl-trans-tetra-dec-2-enoyl-ACPNAD+ oxidoreductase (A-specific) (EC 1.3.1.9), encoded by TSC_RS12030.
- 13-methyl-tetra-decanoyl-ACP + H+ + Malonyl-[acyl-carrier protein] → 15-methyl-3-oxo-hexa-decanoyl-ACP + acyl carrier protein + CO2 in the cytosol. 13-methyl-tetra-decanoyl-ACPmalonyl-[acyl-carrier-protein] C-acyltransferase (decarboxylating) (EC 2.3.1.41), encoded by TSC_RS02870 and TSC_RS02890.
- 15-methyl-3-oxo-hexa-decanoyl-ACP + H+ + NADPH ⇌ 15-methyl-3-hydroxy-hexa-decanoyl-ACP + NADP+ in the cytosol. 15-methyl-3-oxo-hexa-decanoyl-ACPNADP+ oxidoreductase (EC 1.1.1.100), encoded by TSC_RS07230 or TSC_RS02880.
- 15-methyl-3-hydroxy-hexa-decanoyl-ACP → 15-methyl-trans-hexa-dec-2-enoyl-ACP + H2O in the cytosol. 15-methyl-3-hydroxy-hexa-decanoyl-ACP hydro-lyase (EC 4.2.1.59), no gene assigned.
- 15-methyl-trans-hexa-dec-2-enoyl-ACP + H+ + NADH → 15-methyl-hexa-decanoyl-ACP + NAD+ in the cytosol. 15-methyl-trans-hexa-dec-2-enoyl-ACPNAD+ oxidoreductase (A-specific) (EC 1.3.1.9), encoded by TSC_RS12030.
- 2-methylbutanoyl-ACP,2-methylbutyryl-ACP + H+ + Malonyl-[acyl-carrier protein] → 4-methyl-3-oxo-hexanoyl-ACP + acyl carrier protein + CO2 in the cytosol. 4-methyl-3-oxo-hexanoyl-ACPmalonyl-[acyl-carrier-protein] C-acyltransferase (decarboxylating) (EC 2.3.1.41), encoded by TSC_RS02870 and TSC_RS02890.
- 4-methyl-3-oxo-hexanoyl-ACP + H+ + NADPH ⇌ 4-methyl-3-hydroxy-hexanoyl-ACP + NADP+ in the cytosol. 4-methyl-3-oxo-hexanoyl-ACPNADP+ oxidoreductase (EC 1.1.1.100), encoded by TSC_RS02880 or TSC_RS07230.
- 4-methyl-3-hydroxy-hexanoyl-ACP → 4-methyl-trans-hex-2-enoyl-ACP + H2O in the cytosol. 4-methyl-3-hydroxy-hexanoyl-ACP hydro-lyase (EC 4.2.1.59), no gene assigned.
- 4-methyl-trans-hex-2-enoyl-ACP + H+ + NADH → 4-methyl-hexanoyl-ACP + NAD+ in the cytosol. 4-methyl-trans-hex-2-enoyl-ACPNAD+ oxidoreductase (A-specific) (EC 1.3.1.9), encoded by TSC_RS12030.
- 4-methyl-hexanoyl-ACP + H+ + Malonyl-[acyl-carrier protein] → 6-methyl-3-oxo-octanoyl-ACP + acyl carrier protein + CO2 in the cytosol. 4-methyl-hexanoyl-ACPmalonyl-[acyl-carrier-protein] C-acyltransferase (decarboxylating) (EC 2.3.1.41), encoded by TSC_RS02870 and TSC_RS02890.
- 6-methyl-3-oxo-octanoyl-ACP + H+ + NADPH ⇌ 6-methyl-3-hydroxy-octanoyl-ACP + NADP+ in the cytosol. 6-methyl-3-oxo-octanoyl-ACPNADP+ oxidoreductase (EC 1.1.1.100), encoded by TSC_RS02880 or TSC_RS07230.
- 6-methyl-3-hydroxy-octanoyl-ACP → 6-methyl-trans-oct-2-enoyl-ACP + H2O in the cytosol. 6-methyl-3-hydroxy-octanoyl-ACP hydro-lyase (EC 4.2.1.59), no gene assigned.
- 6-methyl-trans-oct-2-enoyl-ACP + H+ + NADH → 6-methyl-octanoyl-ACP + NAD+ in the cytosol. 6-methyl-trans-oct-2-enoyl-ACPNAD+ oxidoreductase (A-specific) (EC 1.3.1.9), encoded by TSC_RS12030.
- 6-methyl-octanoyl-ACP + H+ + Malonyl-[acyl-carrier protein] → 8-methyl-3-oxo-decanoyl-ACP + acyl carrier protein + CO2 in the cytosol. 6-methyl-octanoyl-ACPmalonyl-[acyl-carrier-protein] C-acyltransferase (decarboxylating) (EC 2.3.1.41), encoded by TSC_RS02890 and TSC_RS02870.
- 8-methyl-3-oxo-decanoyl-ACP + H+ + NADPH ⇌ 8-methyl-3-hydroxy-decanoyl-ACP + NADP+ in the cytosol. 8-methyl-3-oxo-decanoyl-ACPNADP+ oxidoreductase (EC 1.1.1.100), encoded by TSC_RS02880 or TSC_RS07230.
- 8-methyl-3-hydroxy-decanoyl-ACP → 8-methyl-trans-dec-2-enoyl-ACP + H2O in the cytosol. 8-methyl-3-hydroxy-decanoyl-ACP hydro-lyase (EC 4.2.1.59), no gene assigned.
- 8-methyl-trans-dec-2-enoyl-ACP + H+ + NADH → 8-methyl-decanoyl-ACP + NAD+ in the cytosol. 8-methyl-trans-dec-2-enoyl-ACPNAD+ oxidoreductase (A-specific) (EC 1.3.1.9), encoded by TSC_RS12030.
- 8-methyl-decanoyl-ACP + H+ + Malonyl-[acyl-carrier protein] → 10-methyl-3-oxo-dodecanoyl-ACP + acyl carrier protein + CO2 in the cytosol. 8-methyl-decanoyl-ACPmalonyl-[acyl-carrier-protein] C-acyltransferase (decarboxylating) (EC 2.3.1.41), encoded by TSC_RS02870 and TSC_RS02890.
- 10-methyl-3-oxo-dodecanoyl-ACP + H+ + NADPH ⇌ 10-methyl-3-hydroxy-dodecanoyl-ACP + NADP+ in the cytosol. 10-methyl-3-oxo-dodecanoyl-ACPNADP+ oxidoreductase (EC 1.1.1.100), encoded by TSC_RS07230 or TSC_RS02880.
- 10-methyl-3-hydroxy-dodecanoyl-ACP → 10-methyl-trans-dodec-2-enoyl-ACP + H2O in the cytosol. 10-methyl-3-hydroxy-dodecanoyl-ACP hydro-lyase (EC 4.2.1.59), no gene assigned.
- 10-methyl-trans-dodec-2-enoyl-ACP + H+ + NADH → 10-methyl-dodecanoyl-ACP + NAD+ in the cytosol. 10-methyl-trans-dodec-2-enoyl-ACPNAD+ oxidoreductase (A-specific) (EC 1.3.1.9), encoded by TSC_RS12030.
- 10-methyl-dodecanoyl-ACP + H+ + Malonyl-[acyl-carrier protein] → 12-methyl-3-oxo-tetra-decanoyl-ACP + acyl carrier protein + CO2 in the cytosol. 10-methyl-dodecanoyl-ACPmalonyl-[acyl-carrier-protein] C-acyltransferase (decarboxylating) (EC 2.3.1.41), encoded by TSC_RS02870 and TSC_RS02890.
- 12-methyl-3-oxo-tetra-decanoyl-ACP + H+ + NADPH ⇌ 12-methyl-3-hydroxy-tetra-decanoyl-ACP + NADP+ in the cytosol. 12-methyl-3-oxo-tetra-decanoyl-ACPNADP+ oxidoreductase (EC 1.1.1.100), encoded by TSC_RS07230 or TSC_RS02880.
- 12-methyl-3-hydroxy-tetra-decanoyl-ACP → 12-methyl-trans-tetra-dec-2-enoyl-ACP + H2O in the cytosol. 12-methyl-3-hydroxy-tetra-decanoyl-ACP hydro-lyase (EC 4.2.1.59), no gene assigned.
- 12-methyl-trans-tetra-dec-2-enoyl-ACP + H+ + NADH → 12-methyl-tetra-decanoyl-ACP + NAD+ in the cytosol. 12-methyl-trans-tetra-dec-2-enoyl-ACPNAD+ oxidoreductase (A-specific) (EC 1.3.1.9), encoded by TSC_RS12030.
- 12-methyl-tetra-decanoyl-ACP + H+ + Malonyl-[acyl-carrier protein] → 14-methyl-3-oxo-hexa-decanoyl-ACP + acyl carrier protein + CO2 in the cytosol. 12-methyl-tetra-decanoyl-ACPmalonyl-[acyl-carrier-protein] C-acyltransferase (decarboxylating) (EC 2.3.1.41), encoded by TSC_RS02870 and TSC_RS02890.
- 14-methyl-3-oxo-hexa-decanoyl-ACP + H+ + NADPH ⇌ 14-methyl-3-hydroxy-hexa-decanoyl-ACP + NADP+ in the cytosol. 14-methyl-3-oxo-hexa-decanoyl-ACPNADP+ oxidoreductase (EC 1.1.1.100), encoded by TSC_RS07230 or TSC_RS02880.
- 14-methyl-3-hydroxy-hexa-decanoyl-ACP → 14-methyl-trans-hexa-dec-2-enoyl-ACP + H2O in the cytosol. 14-methyl-3-hydroxy-hexa-decanoyl-ACP hydro-lyase (EC 4.2.1.59), no gene assigned.
- 14-methyl-trans-hexa-dec-2-enoyl-ACP + H+ + NADH → 14-methyl-hexa-decanoyl-ACP + NAD+ in the cytosol. 14-methyl-trans-hexa-dec-2-enoyl-ACPNAD+ oxidoreductase (A-specific) (EC 1.3.1.9), encoded by TSC_RS12030.
- H+ + NADH + trans-Dec-2-enoyl-[acyl-carrier protein] → Decanoyl-ACP (n-C10:0ACP) + NAD+ in the cytosol. enoyl-[acyl-carrier-protein] reductase (NADH) (n-C10:0) (EC 1.3.1.9), encoded by TSC_RS12030.
- Decanoyl-ACP (n-C10:0ACP) + H+ + Malonyl-[acyl-carrier protein] → 3-Oxododecanoyl-[acyl-carrier protein] + acyl carrier protein + CO2 in the cytosol. 3-oxoacyl-[acyl-carrier-protein] synthase (n-C12:0) (EC 2.3.1.41), encoded by TSC_RS02870 and TSC_RS02890.
- 3-Oxododecanoyl-[acyl-carrier protein] + H+ + NADPH ⇌ (R)-3-Hydroxydodecanoyl-[acyl-carrier protein] + NADP+ in the cytosol. 3-oxoacyl-[acyl-carrier-protein] reductase (n-C12:0) (EC 1.1.1.100), encoded by TSC_RS02880 or TSC_RS07230.
- 10-methyl-trans-undec-2-enoyl-ACP + H+ + NADH → 10-methyl-undecanoyl-ACP + NAD+ in the cytosol. 10-methyl-trans-undec-2-enoyl-ACPNAD+ oxidoreductase (A-specific) (EC 1.3.1.9), encoded by TSC_RS12030.
- 10-methyl-undecanoyl-ACP + H+ + Malonyl-[acyl-carrier protein] → 12-methyl-3-oxo-tridecanoyl-ACP + acyl carrier protein + CO2 in the cytosol. 10-methyl-undecanoyl-ACPmalonyl-[acyl-carrier-protein] C-acyltransferase (decarboxylating) (EC 2.3.1.41), encoded by TSC_RS02890 and TSC_RS02870.
- 12-methyl-3-oxo-tridecanoyl-ACP + H+ + NADPH ⇌ 12-methyl-3-hydroxy-tridecanoyl-ACP + NADP+ in the cytosol. 12-methyl-3-oxo-tridecanoyl-ACPNADP+ oxidoreductase (EC 1.1.1.100), encoded by TSC_RS02880 or TSC_RS07230.
- H+ + NADH + trans-Dodec-2-enoyl-[acyl-carrier protein] → Dodecanoyl-ACP (n-C12:0ACP) + NAD+ in the cytosol. enoyl-[acyl-carrier-protein] reductase (NADH) (n-C12:0) (EC 1.3.1.9), encoded by TSC_RS12030.
- Dodecanoyl-ACP (n-C12:0ACP) + H+ + Malonyl-[acyl-carrier protein] → 3-Oxotetradecanoyl-[acyl-carrier protein] + acyl carrier protein + CO2 in the cytosol. 3-oxoacyl-[acyl-carrier-protein] synthase (n-C14:0) (EC 2.3.1.41), encoded by TSC_RS02890 and TSC_RS02870.
- 3-Oxotetradecanoyl-[acyl-carrier protein] + H+ + NADPH ⇌ (R)-3-Hydroxytetradecanoyl-[acyl-carrier protein] + NADP+ in the cytosol. 3-oxoacyl-[acyl-carrier-protein] reductase (n-C14:0) (EC 1.1.1.100), encoded by TSC_RS07230 or TSC_RS02880.
- 12-methyl-trans-tridec-2-enoyl-ACP + H+ + NADH → 12-methyl-tridecanoyl-ACP + NAD+ in the cytosol. 12-methyl-trans-tridec-2-enoyl-ACPNAD+ oxidoreductase (A-specific) (EC 1.3.1.9), encoded by TSC_RS12030.
- 12-methyl-tridecanoyl-ACP + H+ + Malonyl-[acyl-carrier protein] → 14-methyl-3-oxo-pentadecanoyl-ACP + acyl carrier protein + CO2 in the cytosol. 12-methyl-tridecanoyl-ACPmalonyl-[acyl-carrier-protein] C-acyltransferase (decarboxylating) (EC 2.3.1.41), encoded by TSC_RS02870 and TSC_RS02890.
- 14-methyl-3-oxo-pentadecanoyl-ACP + H+ + NADPH ⇌ 14-methyl-3-hydroxy-pentadecanoyl-ACP + NADP+ in the cytosol. 14-methyl-3-oxo-pentadecanoyl-ACPNADP+ oxidoreductase (EC 1.1.1.100), encoded by TSC_RS07230 or TSC_RS02880.
- H+ + NADH + trans-Tetradec-2-enoyl-[acyl-carrier protein] → Myristoyl-ACP (n-C14:0ACP) + NAD+ in the cytosol. enoyl-[acyl-carrier-protein] reductase (NADH) (n-C14:0) (EC 1.3.1.9), encoded by TSC_RS12030.
- H+ + Malonyl-[acyl-carrier protein] + Myristoyl-ACP (n-C14:0ACP) → 3-Oxohexadecanoyl-[acyl-carrier protein] + acyl carrier protein + CO2 in the cytosol. 3-oxoacyl-[acyl-carrier-protein] synthase (n-C16:0) (EC 2.3.1.41), encoded by TSC_RS02870 and TSC_RS02890.
- 3-Oxohexadecanoyl-[acyl-carrier protein] + H+ + NADPH ⇌ R-3-hydroxypalmitoyl-[acyl-carrier protein] + NADP+ in the cytosol. 3-oxoacyl-[acyl-carrier-protein] reductase (n-C16:0) (EC 1.1.1.100), encoded by TSC_RS07230 or TSC_RS02880.
- 14-methyl-trans-pentadec-2-enoyl-ACP + H+ + NADH → 14-methyl-pentadecanoyl-ACP + NAD+ in the cytosol. 14-methyl-trans-pentadec-2-enoyl-ACPNAD+ oxidoreductase (A-specific) (EC 1.3.1.9), encoded by TSC_RS12030.
- H+ + NADH + trans-Hexadec-2-enoyl-[acyl-carrier protein] → NAD+ + Palmitoyl-ACP (n-C16:0ACP) in the cytosol. enoyl-[acyl-carrier-protein] reductase (NADH) (n-C16:0) (EC 1.3.1.9), encoded by TSC_RS12030.
- H+ + Malonyl-[acyl-carrier protein] + Palmitoyl-ACP (n-C16:0ACP) → 3-Oxooctadecanoyl-[acyl-carrier protein] + acyl carrier protein + CO2 in the cytosol. 3-oxoacyl-[acyl-carrier-protein] synthase (n-C18:0) (EC 2.3.1.41), encoded by TSC_RS02870 and TSC_RS02890.
- 3-Oxooctadecanoyl-[acyl-carrier protein] + H+ + NADPH ⇌ (R)-3-Hydroxyoctadecanoyl-[acyl-carrier protein] + NADP+ in the cytosol. 3-oxoacyl-[acyl-carrier-protein] reductase (n-C18:0) (EC 1.1.1.100), encoded by TSC_RS02880 or TSC_RS07230.
- H+ + NADH + trans-octadec-2-enoyl-[acyl-carrier protein] → NAD+ + Octadecanoyl-ACP (n-C18:0ACP) in the cytosol. enoyl-[acyl-carrier-protein] reductase (NADH) (n-C18:0) (EC 1.3.1.9), encoded by TSC_RS12030.
- But-2-enoyl-[acyl-carrier protein] + H+ + NADH → Butyryl-ACP (n-C4:0ACP) + NAD+ in the cytosol. enoyl-[acyl-carrier-protein] reductase (NADH) (n-C4:0) (EC 1.3.1.9), encoded by TSC_RS12030.
- Butyryl-ACP (n-C4:0ACP) + H+ + Malonyl-[acyl-carrier protein] → 3-Oxohexanoyl-[acyl-carrier protein] + acyl carrier protein + CO2 in the cytosol. 3-oxoacyl-[acyl-carrier-protein] synthase (n-C6:0) (EC 2.3.1.41), encoded by TSC_RS02890 and TSC_RS02870.
- 3-Oxohexanoyl-[acyl-carrier protein] + H+ + NADPH ⇌ (R)-3-Hydroxyhexanoyl-[acyl-carrier protein] + NADP+ in the cytosol. 3-oxoacyl-[acyl-carrier-protein] reductase (n-C6:0) (EC 1.1.1.100), encoded by TSC_RS07230 or TSC_RS02880.
- 4-methyl-trans-pent-2-enoyl-ACP + H+ + NADH → 4-methyl-pentanoyl-ACP + NAD+ in the cytosol. 4-methyl-trans-pent-2-enoyl-ACPNAD+ oxidoreductase (A-specific) (EC 1.3.1.9), encoded by TSC_RS12030.
- 4-methyl-pentanoyl-ACP + H+ + Malonyl-[acyl-carrier protein] → 6-methyl-3-oxo-heptanoyl-ACP + acyl carrier protein + CO2 in the cytosol. 4-methyl-pentanoyl-ACPmalonyl-[acyl-carrier-protein] C-acyltransferase (decarboxylating) (EC 2.3.1.41), encoded by TSC_RS02890 and TSC_RS02870.
- 6-methyl-3-oxo-heptanoyl-ACP + H+ + NADPH ⇌ 6-methyl-3-hydroxy-heptanoyl-ACP + NADP+ in the cytosol. 6-methyl-3-oxo-heptanoyl-ACPNADP+ oxidoreductase (EC 1.1.1.100), encoded by TSC_RS02880 or TSC_RS07230.
- H+ + NADH + trans-Hex-2-enoyl-[acyl-carrier protein] → Hexanoyl-ACP (n-C6:0ACP) + NAD+ in the cytosol. enoyl-[acyl-carrier-protein] reductase (NADH) (n-C6:0) (EC 1.3.1.9), encoded by TSC_RS12030.
- H+ + Hexanoyl-ACP (n-C6:0ACP) + Malonyl-[acyl-carrier protein] → 3-Oxooctanoyl-[acyl-carrier protein] + acyl carrier protein + CO2 in the cytosol. 3-oxoacyl-[acyl-carrier-protein] synthase (n-C8:0) (EC 2.3.1.41), encoded by TSC_RS02870 and TSC_RS02890.
- 3-Oxooctanoyl-[acyl-carrier protein] + H+ + NADPH ⇌ (R)-3-Hydroxyoctanoyl-[acyl-carrier protein] + NADP+ in the cytosol. 3-oxoacyl-[acyl-carrier-protein] reductase (n-C8:0) (EC 1.1.1.100), encoded by TSC_RS07230 or TSC_RS02880.
- 6-methyl-trans-hept-2-enoyl-ACP + H+ + NADH → 6-methyl-heptanoyl-ACP + NAD+ in the cytosol. 6-methyl-trans-hept-2-enoyl-ACPNAD+ oxidoreductase (A-specific) (EC 1.3.1.9), encoded by TSC_RS12030.
- 6-methyl-heptanoyl-ACP + H+ + Malonyl-[acyl-carrier protein] → 8-methyl-3-oxo-nonanoyl-ACP + acyl carrier protein + CO2 in the cytosol. 6-methyl-heptanoyl-ACPmalonyl-[acyl-carrier-protein] C-acyltransferase (decarboxylating) (EC 2.3.1.41), encoded by TSC_RS02870 and TSC_RS02890.
- 8-methyl-3-oxo-nonanoyl-ACP + H+ + NADPH ⇌ 8-methyl-3-hydroxy-nonanoyl-ACP + NADP+ in the cytosol. 8-methyl-3-oxo-nonanoyl-ACPNADP+ oxidoreductase (EC 1.1.1.100), encoded by TSC_RS02880 or TSC_RS07230.
- H+ + NADH + trans-Oct-2-enoyl-[acyl-carrier protein] → NAD+ + Octanoyl-ACP (n-C8:0ACP) in the cytosol. enoyl-[acyl-carrier-protein] reductase (NADH) (n-C8:0) (EC 1.3.1.9), encoded by TSC_RS12030.
- H+ + Malonyl-[acyl-carrier protein] + Octanoyl-ACP (n-C8:0ACP) → 3-Oxodecanoyl-[acyl-carrier protein] + acyl carrier protein + CO2 in the cytosol. 3-oxoacyl-[acyl-carrier-protein] synthase (n-C10:0) (EC 2.3.1.41), encoded by TSC_RS02870 and TSC_RS02890.
- 3-Oxodecanoyl-[acyl-carrier protein] + H+ + NADPH ⇌ (R)-3-Hydroxydecanoyl-[acyl-carrier protein] + NADP+ in the cytosol. 3-oxoacyl-[acyl-carrier-protein] reductase (n-C10:0) (EC 1.1.1.100), encoded by TSC_RS02880 or TSC_RS07230.
- 8-methyl-trans-non-2-enoyl-ACP + H+ + NADH → 8-methyl-nonanoyl-ACP + NAD+ in the cytosol. 8-methyl-trans-non-2-enoyl-ACPNAD+ oxidoreductase (A-specific) (EC 1.3.1.9), encoded by TSC_RS12030.
- 8-methyl-nonanoyl-ACP + H+ + Malonyl-[acyl-carrier protein] → 10-methyl-3-oxo-undecanoyl-ACP + acyl carrier protein + CO2 in the cytosol. 8-methyl-nonanoyl-ACPmalonyl-[acyl-carrier-protein] C-acyltransferase (decarboxylating) (EC 2.3.1.41), encoded by TSC_RS02870 and TSC_RS02890.
- 10-methyl-3-oxo-undecanoyl-ACP + H+ + NADPH ⇌ 10-methyl-3-hydroxy-undecanoyl-ACP + NADP+ in the cytosol. 10-methyl-3-oxo-undecanoyl-ACPNADP+ oxidoreductase (EC 1.1.1.100), encoded by TSC_RS02880 or TSC_RS07230.
- 2-Methylprop-2-enoyl-CoA + H2O → (S)-3-Hydroxyisobutyryl-CoA in the cytosol. 3-hydroxyacyl-CoA dehydratase (3-hydroxyisobutyryl-CoA) (EC 4.2.1.17), encoded by TSC_RS01300 or TSC_RS11090 or TSC_RS04060 or TSC_RS02715.
- 2-methylcrotonoyl-CoA(4-) + H2O ⇌ (2S,3S)-3-hydroxy-2-methylbutanoyl-CoA(4-) in the cytosol. 2-Methylprop-2-enoyl-CoA (2-Methylbut-2-enoyl-CoA) (EC 4.2.1.17), encoded by (TSC_RS11090 or TSC_RS01300 or TSC_RS02715 or TSC_RS04060) or TSC_RS06455.
- (2S,3S)-3-hydroxy-2-methylbutanoyl-CoA(4-) + NAD+ ⇌ 2-methylacetoacetyl-CoA(4-) + H+ + NADH in the cytosol. 3-hydroxyacyl-CoA dehydrogenase (2-Methylacetoacetyl-CoA) (EC 1.1.1.35), encoded by TSC_RS06455 and TSC_RS06455.
- ATP + CoA + tetradecanoate (n-C14:0) → AMP + Diphosphate + Tetradecanoyl-CoA (n-C14:0CoA) in the cytosol. Fatty-Acid- Coenzyme A Ligase (Tetradecanoate) (EC 6.2.1.3), encoded by TSC_RS04470 or TSC_RS02820 or TSC_RS09335 or TSC_RS04680 or TSC_RS02730.
- ATP + CoA + Hexadecanoate (n-C16:0) → AMP + Palmitoyl-CoA (n-C16:0CoA) + Diphosphate in the cytosol. C160 Fatty Acid Activation (EC 6.2.1.3), encoded by TSC_RS02730 or TSC_RS09335 or TSC_RS04680 or TSC_RS02820 or TSC_RS04470.
- ATP + CoA + Hexadecenoate (n-C16:1) ⇌ AMP + Hexadecenoyl-CoA (n-C16:1CoA) + Diphosphate in the cytosol. Fatty-Acid- Coenzyme A Ligase (Hexadecenoate), encoded by TSC_RS02730 or TSC_RS09335 or TSC_RS04680 or TSC_RS02820 or TSC_RS04470.
- ATP + CoA + octadecanoate (n-C18:0) → AMP + Diphosphate + Stearoyl-CoA (n-C18:0CoA) in the cytosol. C180 Fatty Acid Activation (EC 6.2.1.3), encoded by TSC_RS02820 or TSC_RS04470 or TSC_RS09335 or TSC_RS04680 or TSC_RS02730.
- ATP + CoA + octadecenoate (n-C18:1) → AMP + Octadecenoyl-CoA (n-C18:1CoA) + Diphosphate in the cytosol. C181 Fatty Acid Activation (EC 6.2.1.3), encoded by TSC_RS02730 or TSC_RS04680 or TSC_RS09335 or TSC_RS02820 or TSC_RS04470.
- ATP + CoA + Fatty acid (Anteiso-C15:0) ⇌ fa4coa,Anteiso-C15:0 CoA Anteisopentadecanoyl-CoA + AMP + Diphosphate in the cytosol. fatty-acid--CoA ligase (ANTEISO15) (EC 6.2.1.3), encoded by TSC_RS02730 or TSC_RS04680 or TSC_RS09335 or TSC_RS02820 or TSC_RS04470.
- ATP + CoA + Fatty acid (Anteiso-C17:0) ⇌ fa12coa,Anteiso-C17:0 CoA Anteisoheptadecanoyl-CoA + AMP + Diphosphate in the cytosol. fatty-acid--CoA ligase (ANTEISO17) (EC 6.2.1.3), encoded by TSC_RS04470 or TSC_RS02820 or TSC_RS04680 or TSC_RS09335 or TSC_RS02730.
- ATP + CoA + Fatty acid (Iso-C14:0) ⇌ AMP + fa1coa,Iso-C14:0 CoA Isotetradecanoyl-CoA + Diphosphate in the cytosol. fatty-acid--CoA ligase (ISO14) (EC 6.2.1.3), encoded by TSC_RS04680 or TSC_RS09335 or TSC_RS02820 or TSC_RS04470 or TSC_RS02730.
- ATP + CoA + Fatty acid (Iso-C15:0) ⇌ AMP + fa3coa,Iso-C15:0 CoA Isopentadecanoyl-CoA + Diphosphate in the cytosol. fatty-acid--CoA ligase (ISO15) (EC 6.2.1.3), encoded by TSC_RS02730 or TSC_RS04680 or TSC_RS09335 or TSC_RS04470 or TSC_RS02820.
- ATP + CoA + Fatty acid (iso-C16:0) ⇌ AMP + fa6coa,Iso-C16:0 CoA Isohexadecanoyl-CoA + Diphosphate in the cytosol. fatty-acid--CoA ligase (ISO16) (EC 6.2.1.3), encoded by TSC_RS02730 or TSC_RS02820 or TSC_RS04470 or TSC_RS04680 or TSC_RS09335.
- ATP + CoA + Fatty acid (Iso-C17:0) ⇌ AMP + fa11coa, Iso-C17:0 CoA Isoheptadecanoyl-CoA + Diphosphate in the cytosol. fatty-acid--CoA ligase (ISO17) (EC 6.2.1.3), encoded by TSC_RS02730 or TSC_RS02820 or TSC_RS04470 or TSC_RS09335 or TSC_RS04680.
- Acetoacetyl-CoA + H+ + NADH ⇌ (S)-3-hydroxybutanoyl-CoA(4-) + NAD+ in the cytosol. 3-hydroxyacyl-CoA dehydrogenase (acetoacetyl-CoA) (EC 1.1.1.35), encoded by TSC_RS06455 and TSC_RS06455.
- (S)-3-hydroxybutanoyl-CoA(4-) ⇌ crotonoyl-CoA(4-) + H2O in the cytosol. 3-hydroxyacyl-CoA dehydratase (3-hydroxybutanoyl-CoA) (EC 4.2.1.17), encoded by TSC_RS04060 or TSC_RS02715 or TSC_RS01300 or TSC_RS11090.
- 3-Oxohexanoyl-CoA + H+ + NADH ⇌ (S)-3-Hydroxyhexanoyl-CoA + NAD+ in the cytosol. 3-hydroxyacyl-CoA dehydrogenase (3-oxohexanoyl-CoA) (EC 1.1.1.35), encoded by TSC_RS06455 and TSC_RS06455.
- 3-Oxooctanoyl-CoA + H+ + NADH ⇌ (S)-3-Hydroxyoctanoyl-CoA + NAD+ in the cytosol. 3-hydroxyacyl-CoA dehydrogenase (3-oxooctanoyl-CoA) (EC 1.1.1.35), encoded by TSC_RS06455 and TSC_RS06455.
- (S)-3-Hydroxyoctanoyl-CoA ⇌ H2O + trans-Oct-2-enoyl-CoA in the cytosol. 3-hydroxyacyl-CoA dehydratase (3-hydroxyoctanoyl-CoA) (EC 4.2.1.17), encoded by TSC_RS01300 or TSC_RS11090 or TSC_RS04060 or TSC_RS02715.
- 3-Oxodecanoyl-CoA + H+ + NADH ⇌ (S)-3-Hydroxydecanoyl-CoA + NAD+ in the cytosol. 3-hydroxyacyl-CoA dehydrogenase (3-oxodecanoyl-CoA) (EC 1.1.1.35), encoded by TSC_RS06455 and TSC_RS06455.
- (S)-3-Hydroxydecanoyl-CoA ⇌ trans-Dec-2-enoyl-CoA + H2O in the cytosol. 3-hydroxyacyl-CoA dehydratase (3-hydroxydecanoyl-CoA) (EC 4.2.1.17), encoded by TSC_RS02715 or TSC_RS04060 or TSC_RS11090 or TSC_RS01300.
- 3-Oxododecanoyl-CoA + H+ + NADH ⇌ (S)-3-Hydroxydodecanoyl-CoA + NAD+ in the cytosol. 3-hydroxyacyl-CoA dehydrogenase (3-oxododecanoyl-CoA) (EC 1.1.1.35), encoded by TSC_RS06455 and TSC_RS06455.
- (S)-3-Hydroxydodecanoyl-CoA ⇌ trans-Dodec-2-enoyl-CoA + H2O in the cytosol. 3-hydroxyacyl-CoA dehydratase (3-hydroxydodecanoyl-CoA) (EC 4.2.1.17), encoded by TSC_RS01300 or TSC_RS11090 or TSC_RS04060 or TSC_RS02715.
- 3-Oxotetradecanoyl-CoA + H+ + NADH ⇌ (S)-3-Hydroxytetradecanoyl-CoA + NAD+ in the cytosol. 3-hydroxyacyl-CoA dehydrogenase (3-oxotetradecanoyl-CoA) (EC 1.1.1.35), encoded by TSC_RS06455 and TSC_RS06455.
- (S)-3-Hydroxytetradecanoyl-CoA ⇌ H2O + trans-Tetradec-2-enoyl-CoA in the cytosol. 3-hydroxyacyl-CoA dehydratase (3-hydroxytetradecanoyl-CoA) (EC 4.2.1.17), encoded by TSC_RS11090 or TSC_RS01300 or TSC_RS02715 or TSC_RS04060.
- 3-oxopalmitoyl-CoA(4-) + H+ + NADH ⇌ (S)-3-Hydroxyhexadecanoyl-CoA + NAD+ in the cytosol. 3-hydroxyacyl-CoA dehydrogenase (3-oxohexadecanoyl-CoA) (EC 1.1.1.35), encoded by TSC_RS06455 and TSC_RS06455.
- (S)-3-Hydroxyhexadecanoyl-CoA ⇌ H2O + trans-Hexadec-2-enoyl-CoA in the cytosol. 3-hydroxyacyl-CoA dehydratase (3-hydroxyhexadecanoyl-CoA) (EC 4.2.1.17), encoded by TSC_RS04060 or TSC_RS02715 or TSC_RS01300 or TSC_RS11090.
- (3S)-3-Hydroxyadipyl-CoA + NAD+ → H+ + NADH + 3-Oxoadipyl-CoA in the cytosol. 3-hydroxyadipyl-CoA dehydrogenase (NADH) (EC 1.1.1.35), encoded by TSC_RS06455 and TSC_RS06455.
- Acetyl-ACP + H+ + Malonyl-[acyl-carrier protein] → acyl carrier protein + Acetoacetyl-ACP + CO2 in the cytosol. beta-ketoacyl-ACP synthase (EC 2.3.1.41), encoded by TSC_RS02890 and TSC_RS02870.
- Acetoacetyl-ACP + H+ + NADPH ⇌ (3R)-3-Hydroxyacyl-[acyl-carrier protein] + NADP+ in the cytosol. 3-oxoacyl-[acyl-carrier-protein] reductase (n-C4:0) (EC 1.1.1.100), encoded by TSC_RS02880 or TSC_RS07230.

Genes: TSC_RS02880, TSC_RS07230, TSC_RS02870, TSC_RS02890, TSC_RS12030, TSC_RS04060, TSC_RS02715, TSC_RS01300, TSC_RS11090, TSC_RS06455, TSC_RS04470, TSC_RS02820, TSC_RS09335, TSC_RS04680, TSC_RS02730

Subsystem: Fatty acid synthesis